Pathway: beta-Alanine metabolism - Cyclobacterium xiamenense
KEGG pathway cxi00410
Organism: Cyclobacterium xiamenense (Prokaryotes > Bacteria > Bacteroidota > Cyclobacterium)
Genes are placed on KEGG's reference pathway by orthology. The organism may not use every step.
Only part of this genome's gene assignments is listed here.
Class: Metabolism > Metabolism of other amino acids

Reactions
- beta-Alanine => Pantothenate. ATP + (R)-Pantoate + beta-Alanine <=> AMP + Diphosphate + Pantothenate (R02473, EC 6.3.2.1). Catalysed by pantoate--beta-alanine ligase: panC (ABWH99_00660).
- L-Aspartate => beta-Alanine. L-Aspartate <=> beta-Alanine + CO2 (R00489, EC 4.1.1.11). Catalysed by aspartate 1-decarboxylase: panD (ABWH99_00665).
